N(7)-methylguanine-tRNA biosynthesis in Stenotrophomonas acidaminiphila

Class: tRNA modification. Proteins placed by automatic annotation (unreviewed entries).

Member: tRNA (guanine(46)-N(7))-methyltransferase (EC 2.1.1.33). Genes: trmB (AOT14_27710, A0A0S1B273)
  guanosine(46) in tRNA + S-adenosyl-L-methionine = N(7)-methylguanosine(46) in tRNA + S-adenosyl-L-homocysteine [RHEA:42708]
